Clusters of the STRING functional association network
Organism: Brucella intermedia
Each line gives the genes, then the name.

OAE44147.1, OAE44148.1, OAE44497.1, OAE44498.1, OAE44499.1, phnC, phnN, OAE44500.1, OAE44501.1, OAE44502.1, phnK, OAE44504.1, OAE44505.1, OAE44506.1, OAE44578.1, OAE44507.1, OAE44508.1, OAE44509.1, OAE44510.1, OAE44511.1, OAE46612.1, OAE42079.1, OAE40902.1, OAE40903.1, OAE37094.1 -> Mixed, incl. Organic phosphonate metabolic process, and Organic phosphonate transport
OAE44497.1, OAE44498.1, OAE44499.1, phnC, phnN, OAE44500.1, OAE44501.1, OAE44502.1, phnK, OAE44504.1, OAE44505.1, OAE44506.1, OAE44578.1, OAE44507.1, OAE40902.1, OAE40903.1, OAE37094.1 -> Organic phosphonate metabolic process, and Organic phosphonate transport
phnN, OAE44500.1, OAE44502.1, phnK, OAE44504.1, OAE44505.1, OAE44506.1, OAE44578.1, OAE44507.1, OAE40902.1, OAE40903.1 -> Organic phosphonate metabolic process
phnK, OAE44504.1, OAE44505.1, OAE44506.1, OAE44578.1 -> Organic phosphonate metabolic process
OAE44497.1, OAE44498.1, OAE44499.1, phnC, OAE37094.1 -> ABC-type phosphonate transporter activity, and ABC transporter, phosphonate, periplasmic substrate-binding protein
OAE44508.1, OAE44509.1, OAE44510.1, OAE44511.1, OAE46612.1, OAE42079.1 -> Mixed, incl. ArsC family, and Bile acid:sodium symporter/arsenical resistance protein Acr3
OAE46200.1, OAE46201.1, OAE46202.1, pstB, OAE46204.1, OAE41062.1, OAE41247.1, OAE39844.1, OAE36517.1, OAE36518.1 -> Phosphate ion transport, and Ppx/GppA phosphatase
OAE46200.1, OAE46201.1, OAE46202.1, pstB, OAE46204.1 -> Phosphate ion transport
OAE43975.1, OAE46658.1, OAE46662.1, OAE42276.1, OAE42277.1, OAE42278.1, OAE42440.1, OAE42441.1, OAE40962.1, OAE39750.1, OAE39751.1, OAE39752.1, OAE38896.1, OAE38695.1, OAE38696.1, OAE36447.1, OAE36448.1, OAE36449.1 -> Mixed, incl. Bordetella uptake gene, and Protein of unknown function DUF1468
OAE43975.1, OAE42276.1, OAE42277.1, OAE42278.1, OAE40962.1, OAE39750.1, OAE39751.1, OAE39752.1, OAE36447.1, OAE36448.1, OAE36449.1 -> Bordetella uptake gene, and Protein of unknown function DUF1468
OAE42276.1, OAE42277.1, OAE42278.1, OAE36447.1, OAE36448.1, OAE36449.1 -> Protein of unknown function DUF1468, and Protein of unknown function DUF112, transmembrane
OAE43865.1, OAE42641.1, rnc, OAE41130.1, acpS, OAE41132.1, OAE41133.1 -> Mixed, incl. mRNA processing, and Signal peptide processing
OAE44337.1, OAE44338.1, OAE44339.1, OAE44353.1, OAE46058.1, xerC, OAE46062.1, OAE46377.1, OAE42099.1, OAE42100.1, OAE40997.1, ku, OAE40998.1, ku-2, OAE41000.1, OAE41074.1, OAE41075.1, OAE41158.1, OAE41160.1, OAE39616.1, OAE39617.1, OAE39618.1, OAE39619.1, OAE39995.1, OAE39708.1, OAE38585.1, OAE38586.1, OAE38587.1, OAE38588.1, OAE38589.1, OAE38590.1, OAE38735.1, OAE38736.1, OAE38737.1, OAE38738.1, OAE38739.1, OAE38740.1, OAE38741.1, OAE38742.1, OAE38743.1, OAE38744.1, OAE38745.1, OAE38900.1, OAE38746.1, OAE38747.1, OAE38901.1, OAE38748.1, OAE38749.1, OAE38750.1, OAE38762.1, OAE38763.1, OAE38764.1, OAE38765.1, OAE37054.1, OAE37055.1 -> Mixed, incl. Cellular response to DNA damage stimulus, and RNA polymerase sigma factor 70, ECF, conserved site
OAE44337.1, OAE44338.1, OAE44339.1, OAE44353.1, OAE46377.1, OAE40997.1, ku, OAE40998.1, ku-2, OAE41000.1, OAE41074.1, OAE41075.1, OAE41158.1, OAE41160.1, OAE39616.1, OAE39617.1, OAE39618.1, OAE39619.1, OAE39995.1, OAE39708.1, OAE38590.1, OAE38735.1, OAE38736.1, OAE38737.1, OAE38738.1, OAE38739.1, OAE38740.1, OAE38741.1, OAE38742.1, OAE38743.1, OAE38744.1, OAE38745.1, OAE38900.1, OAE38746.1, OAE38747.1, OAE38901.1, OAE38748.1, OAE38749.1, OAE38750.1, OAE38762.1, OAE38763.1, OAE38764.1, OAE38765.1, OAE37054.1, OAE37055.1 -> Mixed, incl. Cellular response to DNA damage stimulus, and Nucleus
OAE44337.1, OAE44338.1, OAE44339.1, OAE44353.1, OAE46377.1, OAE40997.1, ku, OAE40998.1, ku-2, OAE41074.1, OAE41075.1, OAE41158.1, OAE41160.1, OAE39616.1, OAE39617.1, OAE39618.1, OAE39619.1, OAE39995.1, OAE39708.1, OAE38590.1, OAE38735.1, OAE38736.1, OAE38737.1, OAE38738.1, OAE38739.1, OAE38740.1, OAE38741.1, OAE38742.1, OAE38743.1, OAE38744.1, OAE38745.1, OAE38900.1, OAE38746.1, OAE38747.1, OAE38762.1, OAE38763.1, OAE38764.1, OAE38765.1, OAE37054.1, OAE37055.1 -> Mixed, incl. Cellular response to DNA damage stimulus, and Nucleus
OAE44353.1, OAE46377.1, OAE40997.1, ku, OAE40998.1, ku-2, OAE39616.1, OAE39617.1, OAE39618.1, OAE39619.1, OAE39995.1, OAE39708.1, OAE38590.1, OAE38735.1, OAE38736.1, OAE38737.1, OAE38738.1, OAE38739.1, OAE38740.1, OAE38741.1, OAE38742.1, OAE38743.1, OAE38744.1, OAE38745.1, OAE38900.1, OAE38746.1, OAE38747.1, OAE38762.1, OAE38763.1, OAE38764.1, OAE38765.1, OAE37054.1, OAE37055.1 -> Mixed, incl. Cellular response to DNA damage stimulus, and Nucleus
OAE44353.1, OAE46377.1, OAE40997.1, ku, OAE40998.1, ku-2, OAE39616.1, OAE39617.1, OAE39618.1, OAE39619.1, OAE39995.1, OAE39708.1, OAE38590.1, OAE38762.1, OAE38763.1, OAE38764.1, OAE38765.1, OAE37054.1, OAE37055.1 -> Mixed, incl. Non-homologous end-joining, and Base excision repair
OAE44353.1, OAE46377.1, OAE40997.1, ku, OAE40998.1, ku-2, OAE39616.1, OAE39617.1, OAE39618.1, OAE39619.1, OAE38590.1, OAE37054.1, OAE37055.1 -> Mixed, incl. Non-homologous end-joining, and Base excision repair
OAE44353.1, OAE46377.1, OAE39616.1, OAE39617.1, OAE39618.1, OAE39619.1 -> Mixed, incl. DNA ligase (ATP) activity, and Calcineurin-like phosphoesterase
OAE40997.1, ku, OAE40998.1, ku-2, OAE38590.1 -> Non-homologous end-joining, and DNA topoisomerase type I (single strand cut, ATP-independent) activity
OAE38735.1, OAE38736.1, OAE38737.1, OAE38738.1, OAE38739.1, OAE38740.1, OAE38741.1, OAE38742.1, OAE38743.1, OAE38744.1, OAE38745.1, OAE38900.1, OAE38746.1, OAE38747.1 -> Mostly uncharacterized, incl. Photosynthesis, light reaction, and Peptidase S9, serine active site
OAE38738.1, OAE38739.1, OAE38740.1, OAE38741.1, OAE38742.1, OAE38743.1 -> Mixed, incl. Photosynthesis, light reaction, and Peptidase S9, serine active site
OAE44337.1, OAE44338.1, OAE44339.1, OAE41074.1, OAE41075.1 -> Mixed, incl. AI-2E family transporter, and Iron ion transmembrane transporter activity
OAE46058.1, xerC, OAE46062.1, OAE42099.1, OAE42100.1, OAE38585.1, OAE38586.1, OAE38587.1, OAE38588.1, OAE38589.1 -> Mixed, incl. DNA integration, and Aminoacyl-tRNA editing domain
OAE46058.1, xerC, OAE46062.1, OAE42099.1, OAE42100.1 -> Mixed, incl. DNA integration, and Aminoacyl-tRNA editing domain
OAE38585.1, OAE38586.1, OAE38587.1, OAE38588.1, OAE38589.1 -> Mixed, incl. Crp-like helix-turn-helix domain, and RNA polymerase sigma factor 70, ECF, conserved site
OAE44567.1, OAE44446.1, OAE46689.1, OAE39988.1, OAE38768.1, OAE38769.1, OAE38770.1, OAE36461.1, OAE36462.1, OAE36463.1, OAE36464.1, OAE36465.1, OAE37028.1, OAE37029.1, OAE37030.1, OAE37031.1, OAE37032.1, OAE37033.1, OAE37034.1, OAE37035.1, OAE37036.1, OAE37037.1 -> Mostly uncharacterized, incl. Mycolic acid cyclopropane synthase, and Asparaginase activity
OAE46689.1, OAE36461.1, OAE36462.1, OAE36463.1, OAE36464.1, OAE36465.1, OAE37028.1, OAE37029.1, OAE37030.1, OAE37031.1, OAE37032.1, OAE37033.1, OAE37034.1, OAE37035.1, OAE37036.1, OAE37037.1 -> Mixed, incl. Mycolic acid cyclopropane synthase, and Asparaginase activity
OAE46689.1, OAE37028.1, OAE37029.1, OAE37030.1, OAE37031.1, OAE37032.1, OAE37033.1, OAE37034.1, OAE37035.1, OAE37036.1, OAE37037.1 -> Mixed, incl. Mycolic acid cyclopropane synthase, and Domain of unknown function DUF2147
OAE37029.1, OAE37030.1, OAE37031.1, OAE37032.1, OAE37034.1 -> Mixed, incl. Mycolic acid cyclopropane synthase, and NAD(P)-binding Rossmann-like domain
OAE36461.1, OAE36462.1, OAE36463.1, OAE36464.1, OAE36465.1 -> Mixed, incl. Asparaginase activity, and Mycolic acid cyclopropane synthase
OAE43996.1, pdxJ, tsaD, OAE46152.1, OAE46172.1, OAE46210.1, OAE46211.1, OAE46212.1, miaB, OAE46214.1, ybeY, OAE46215.1, lnt, OAE46780.1, apaG, pdxA, rsmA, era, pdxA-2 -> Mixed, incl. tRNA threonylcarbamoyladenosine modification, and Pyridoxine metabolic process
OAE44567.1, OAE44446.1, OAE39988.1, OAE38768.1, OAE38769.1, OAE38770.1 -> Mixed, incl. Protein histidine phosphatase activity, and Signal transduction
OAE44090.1, OAE46189.1, OAE42426.1, OAE40848.1, OAE40849.1, OAE40850.1, OAE39745.1, OAE39746.1, OAE39747.1, OAE38766.1, OAE38767.1, OAE49323.1, OAE49324.1, OAE49325.1, OAE49326.1 -> Mostly uncharacterized, incl. MgtC family, and Cell killing
OAE46189.1, OAE49323.1, OAE49324.1, OAE49325.1, OAE49326.1 -> Mixed, incl. Cell killing, and Toxin biosynthetic process
OAE46211.1, OAE46212.1, miaB, OAE46214.1, ybeY, OAE46215.1, lnt, OAE46780.1 -> Mixed, incl. AAA domain, and TRAM domain
OAE44090.1, OAE42426.1, OAE39745.1, OAE39746.1, OAE39747.1 -> Mixed, incl. MgtC family, and Peptidase S58, DmpA
OAE43857.1, OAE43858.1, hutU, OAE43860.1, hutH, hutI, OAE43862.1, OAE43863.1, OAE40993.1, OAE40994.1, OAE40995.1, OAE41242.1, OAE40996.1, A7J42_13795, OAE39585.1, OAE39586.1, OAE39997.1, OAE39731.1, OAE39732.1, OAE38902.1, OAE38775.1, OAE38776.1, OAE38777.1, OAE49300.1, OAE49301.1, OAE49302.1, OAE49303.1, OAE49304.1, OAE49305.1 -> Mixed, incl. Histidine metabolic process, and Beta-lactamase
OAE43857.1, OAE43858.1, hutU, OAE43860.1, hutH, hutI, OAE43862.1, OAE43863.1, OAE40993.1, OAE40994.1, OAE40995.1, OAE41242.1, OAE40996.1, A7J42_13795, OAE39585.1, OAE39586.1, OAE39997.1, OAE39731.1, OAE39732.1, OAE38902.1, OAE38775.1, OAE38776.1, OAE38777.1 -> Mixed, incl. Formate metabolic process, and UbiC transcription regulator-associated
OAE43857.1, OAE43858.1, hutU, OAE43860.1, hutH, hutI, OAE43862.1, OAE43863.1, OAE40993.1, OAE40994.1, OAE40995.1, OAE41242.1, OAE40996.1, OAE38902.1, OAE38775.1, OAE38776.1, OAE38777.1 -> Mixed, incl. Formate metabolic process, and UbiC transcription regulator-associated
